(R)-pantothenate biosynthesis in Litoreibacter ascidiaceicola

Class: Cofactor biosynthesis. Proteins placed by automatic annotation (unreviewed entries).

Sub-pathway: (R)-pantothenate from (R)-pantoate and beta-alanine
Step 1 of 1: pantoate--beta-alanine ligase (AMP-forming) (EC 6.3.2.1). Genes: panC (SAMN05444273_1079, A0A1M5C9A1)
  (R)-pantoate + beta-alanine + ATP = (R)-pantothenate + AMP + diphosphate + H(+) [RHEA:10912]
